# Fructose and mannose metabolism - Mycolicibacterium thermoresistibile
KEGG pathway mthn00051
Organism: Mycolicibacterium thermoresistibile (Prokaryotes > Bacteria > Actinomycetota > Mycolicibacterium)
Projected from a reference pathway through KEGG orthologs, so not all of it need apply to this organism.
Class: Metabolism > Carbohydrate metabolism

GDP-Man biosynthesis, Fru-6P => GDP-Man (module M01000, complete in this genome)
1) D-Fructose 6-phosphate <=> D-Mannose 6-phosphate. D-Mannose 6-phosphate <=> D-Fructose 6-phosphate (R00772, EC 5.3.1.8). Catalysed by mannose-6-phosphate isomerase: manA (4412656_01192).
2) D-Mannose 6-phosphate <=> D-Mannose 1-phosphate (R01818, EC 5.4.2.8). Catalysed by phosphomannomutase: 4412656_01127, pmmA (4412656_01190).
3) D-Mannose 1-phosphate => GDP-mannose. GTP + D-Mannose 1-phosphate <=> Diphosphate + GDP-mannose (R00885, EC 2.7.7.13). Catalysed by mannose-1-phosphate guanylyltransferase: glgC_1 (4412656_01184).

Further reactions
* D-Fructose => D-Fructose 6-phosphate. ATP + D-Fructose <=> ADP + D-Fructose 6-phosphate (R00760, EC 2.7.1.4). Catalysed by fructokinase: iolC (4412656_03804).
* D-Fructose 6-phosphate => D-Fructose 1,6-bisphosphate. ATP + D-Fructose 6-phosphate <=> ADP + D-Fructose 1,6-bisphosphate (R00756, EC 2.7.1.11). Catalysed by 6-phosphofructokinase 2: pfkB_1 (4412656_02671); ATP-dependent phosphofructokinase / diphosphate-dependent phosphofructokinase: pfkA (4412656_01540).
* D-Fructose 1,6-bisphosphate => D-Fructose 6-phosphate. D-Fructose 1,6-bisphosphate + H2O <=> D-Fructose 6-phosphate + Orthophosphate (R00762, EC 3.1.3.11). Catalysed by fructose-1,6-bisphosphatase II: glpX (4412656_03545); fructose-bisphosphatase: 4412656_01234.
* D-Fructose 6-phosphate <=> D-Fructose 1,6-bisphosphate. Diphosphate + D-Fructose 6-phosphate <=> Orthophosphate + D-Fructose 1,6-bisphosphate (R00764, EC 2.7.1.90). Catalysed by ATP-dependent phosphofructokinase / diphosphate-dependent phosphofructokinase: pfkA.
* D-Fructose 1,6-bisphosphate <=> D-Glyceraldehyde 3-phosphate. D-Fructose 1,6-bisphosphate <=> Glycerone phosphate + D-Glyceraldehyde 3-phosphate (R01068, EC 4.1.2.13). Catalysed by fructose-bisphosphate aldolase, class I: fda (4412656_02081).
* D-Glyceraldehyde 3-phosphate <=> Glycerone phosphate (R01015, EC 5.3.1.1). Catalysed by triosephosphate isomerase (TIM): tpiA (4412656_02547).
* D-Fructose 1-phosphate <=> Glycerone phosphate + D-Glyceraldehyde (R02568, EC 4.1.2.13). Catalysed by fructose-bisphosphate aldolase, class I: fda.
* D-Fructose 1-phosphate => D-Fructose 1,6-bisphosphate. ATP + D-Fructose 1-phosphate <=> ADP + D-Fructose 1,6-bisphosphate (R13203, EC 2.7.1.56). Catalysed by 1-phosphofructokinase: pfkB_2 (4412656_04662).
* D-Sorbitol <=> D-Fructose. D-Sorbitol + NAD+ <=> D-Fructose + NADH + H+ (R00875, EC 1.1.1.14). Catalysed by L-iditol 2-dehydrogenase: gutB_1 (4412656_00771), idnD (4412656_01657).
* D-Allose 6-phosphate <=> D-Allulose 6-phosphate (R09030, EC 5.3.1.6). Catalysed by ribose 5-phosphate isomerase B: rpiB (4412656_02880).
* Mannitol <=> D-Fructose. Mannitol + NAD+ <=> D-Fructose + NADH + H+ (R00868, EC 1.1.1.67). Catalysed by mannitol 2-dehydrogenase: por (4412656_00770).

Modules complete in this genome
* GDP-Man biosynthesis, Fru-6P => GDP-Man (M01000)
